Pathway: Amino sugar and nucleotide sugar metabolism - Rickettsia parkeri
KEGG pathway rpp00520
Organism: Rickettsia parkeri (Prokaryotes > Bacteria > Alphaproteobacteria > Rickettsia)
Projected from a reference pathway through KEGG orthologs, so not all of it need apply to this organism.
Class: Metabolism > Glycan biosynthesis and metabolism

GDP-Man biosynthesis, Man => GDP-Man (module M01015, partly present):
Step 1: D-Mannose => D-Mannose 6-phosphate. Reaction R01326. No gene is listed for this step.
Step 2: D-Mannose 6-phosphate <=> D-Mannose 1-phosphate (R01818, EC 5.4.2.8). Catalysed by phosphomannomutase: MC1_03690.
Step 3: D-Mannose 1-phosphate <=> GDP-mannose. GTP + D-Mannose 1-phosphate <=> Diphosphate + GDP-mannose (R00885, EC 2.7.7.13). Catalysed by mannose-1-phosphate guanylyltransferase: MC1_05800.

Further reactions:
- N-Acetyl-alpha-D-glucosamine 1-phosphate => UDP-N-acetyl-alpha-D-glucosamine. UTP + N-Acetyl-alpha-D-glucosamine 1-phosphate <=> Diphosphate + UDP-N-acetyl-alpha-D-glucosamine (R00416, EC 2.7.7.23). Catalysed by UDP-N-acetylglucosamine pyrophosphorylase: MC1_04410.
- UDP-N-acetyl-alpha-D-glucosamine => UDP-N-acetyl-3-(1-carboxyvinyl)-D-glucosamine. Phosphoenolpyruvate + UDP-N-acetyl-alpha-D-glucosamine <=> UDP-N-acetyl-3-(1-carboxyvinyl)-D-glucosamine + Orthophosphate (R00660, EC 2.5.1.7). Catalysed by UDP-N-acetylglucosamine 1-carboxyvinyltransferase: MC1_04960.
- UDP-N-acetyl-3-(1-carboxyvinyl)-D-glucosamine => UDP-N-acetylmuramate. UDP-N-acetylmuramate + NAD+ <=> UDP-N-acetyl-3-(1-carboxyvinyl)-D-glucosamine + NADH + H+ (R03191, EC 1.3.1.98). Catalysed by UDP-N-acetylmuramate dehydrogenase: murB (MC1_01865).
- UDP-N-acetyl-3-(1-carboxyvinyl)-D-glucosamine => UDP-N-acetylmuramate. UDP-N-acetylmuramate + NADP+ <=> UDP-N-acetyl-3-(1-carboxyvinyl)-D-glucosamine + NADPH + H+ (R03192, EC 1.3.1.98). Catalysed by UDP-N-acetylmuramate dehydrogenase: murB.
- UDP-glucose => UDP-glucuronate. UDP-glucose + H2O + 2 NAD+ <=> UDP-glucuronate + 2 NADH + 2 H+ (R00286, EC 1.1.1.22). Catalysed by UDPglucose 6-dehydrogenase: MC1_06695.
- UDP-glucose <=> UDP-alpha-D-galactose (R00291, EC 5.1.3.2). Catalysed by UDP-glucose 4-epimerase: MC1_02585.
